Organism: Dorcoceras hygrometricum
Source: PlantRegMap
Method: promoter motif matches that lie in conserved elements or pass the FunTFBS conservation filter

Targets with a functional binding site (FunTFBS) (7):
F511_25991, F511_14968, F511_12895, F511_15050, F511_17552, F511_18473, F511_02046

Targets with a motif in a conserved element (27):
F511_00176, F511_00315, F511_00390, F511_00920, F511_02751, F511_02849, F511_03035, F511_04003, F511_07461, F511_08360, F511_08613, F511_09642, F511_10012, F511_11689, F511_13818, F511_15047, F511_15608, F511_18669, F511_18768, F511_19619, F511_21160, F511_21466, F511_23425, F511_23718, F511_27124,
F511_27934, F511_35196

Regulon: F511_01335 targets
